Organism: Quercus lobata
Source: MapMan bin assignment (PLAZA 5.0)

Genes assigned to this bin (1):
- QL06p013150

MapMan bin: Lipid metabolism > galactolipid and sulfolipid biosynthesis > galactolipid galactosyltransferase (SFR2)
Identifier: 5.3.4
Parent bin: Lipid metabolism > galactolipid and sulfolipid biosynthesis
